A KEGG organism pathway
Organism: Paraburkholderia pallida (Prokaryotes > Bacteria > Betaproteobacteria > Paraburkholderia)
Projected from a reference pathway through KEGG orthologs, so not all of it need apply to this organism.

Interactions and regulation (reference wiring, genes placed by orthology):
- Key: -> activation, -| inhibition, => induced expression, =| repressed expression, --- binding, -+- dissociation, ..> indirect effect, -/- lost interaction, ... state change.
- E1956_00345 [MMAB] -> Cob(II)alamin (binding/association)

Genes:
- E1956_00345: cob(I)yrinic acid a,c-diamide adenosyltransferase [K00798; EC 2.5.1.17]
- metH (E1956_01825): methionine synthase [K00548; EC 2.1.1.13]
- E1956_01820: 5-methyltetrahydrofolate--homocysteine methyltransferase [K00548; EC 2.1.1.13]

The pathway described above: Cobalamin transport and metabolism - Paraburkholderia pallida
KEGG pathway ppai04980
Class: Organismal Systems > Digestive system
